Organism: Brassica napus
Source: MapMan bin assignment (PLAZA 5.0)

Pathway (30):
C03p42350, C05p60590, C01p04750, A01p37320, A03p62600, C08p17810, A06p13230, C01p06240, C08p43970, C01p26690, A01p05670, A03p34780, C05p56710, C03p42340, A09p60490, A05p41380, A01p04350, C05p15670, C05p60600, C03p86110, C07p60160, A05p37930, C03p86130, C01p06260, A01p05680,
A08p30990, C01p06250, A08p17150, C01p47260, A01p21340

Pathway (38):
A03p00630, A03p06950, A03p23410, A03p23780, A03p43940, A04p02430, A04p12640, A05p03370, A05p04570, A05p38060, A06p14530, A07p07410, A09p51200, A10p23740, A10p30660, A10p33320, C02p00430, C03p00900, C03p07940, C03p27930, C03p28350, C03p54290, C04p03950, C04p05300, C04p33830,
C04p46360, C05p16760, C05p31820, C05p54770, C05p56850, C06p47410, C07p11180, C08p34000, C09p48570, C09p62030, C09p63120, C09p71140, C09p74230

Pathway (51):
A01p01150 A01p29950 A03p03970 A03p04200 A03p25450 A03p28510 A03p28530 A03p41850 A03p66720 A04p04850 A04p14480 A04p28870 A04p34230 A05p23780 A05p28190 A06p02560 A06p30280 A07p20740 A08p22910 A09p20690 A09p31780 A09p48090 A10p28160 C01p01290 C01p37860
C01p43250 C02p01540 C03p04440 C03p04650 C03p30360 C03p34460 C03p34490 C03p51230 C03p62780 C03p78960 C03p89880 C03p89900 C04p27190 C04p37350 C04p48380 C04p66130 C04p72050 C05p11130 C05p37240 C05p43630 C06p06490 C06p11170 C06p19690 C08p30310 C09p26160
C09p68370

MapMan bin: Protein homeostasis > ubiquitin-proteasome system > N-degron pathways
Identifier: 19.2.1
Parent bin: Protein homeostasis > ubiquitin-proteasome system
Child terms with annotated genes: Protein homeostasis > ubiquitin-proteasome system > N-degron pathways > Ac/N-degron pathway (30); Protein homeostasis > ubiquitin-proteasome system > N-degron pathways > Arg/N-degron pathway (38); Protein homeostasis > ubiquitin-proteasome system > N-degron pathways > Pro/N-degron pathway (51)
